Coenzyme A biosynthesis in Klenkia brasiliensis

Class: Cofactor biosynthesis. Proteins placed by automatic annotation (unreviewed entries).

Sub-pathway: CoA from (R)-pantothenate
Step 1 of 5: pantothenate kinase (EC 2.7.1.33). Genes: coaX (SAMN05660324_0525, A0A1G7M7C6), coaA (SAMN05660324_4222, A0A1G7ZBP6)
  (R)-pantothenate + ATP = (R)-4'-phosphopantothenate + ADP + H(+) [RHEA:16373]
Step 3 of 5: phosphopantothenoylcysteine decarboxylase (EC 4.1.1.36); phosphopantothenate--cysteine ligase (CTP) (EC 6.3.2.5). Genes: coaBC (SAMN05660324_3128, A0A1G7VMT6)
  N-[(R)-4-phosphopantothenoyl]-L-cysteine + H(+) = (R)-4'-phosphopantetheine + CO2 [RHEA:16793]
  (R)-4'-phosphopantothenate + L-cysteine + CTP = N-[(R)-4-phosphopantothenoyl]-L-cysteine + CMP + diphosphate + H(+) [RHEA:19397]
Step 4 of 5: pantetheine-phosphate adenylyltransferase (EC 2.7.7.3). Genes: coaD (SAMN05660324_3494, A0A1G7WT76)
  (R)-4'-phosphopantetheine + ATP + H(+) = 3'-dephospho-CoA + diphosphate [RHEA:19801]
Step 5 of 5: dephospho-CoA kinase (EC 2.7.1.24). Genes: coaE (SAMN05660324_3066, A0A1G7VH68)
  3'-dephospho-CoA + ATP = ADP + CoA + H(+) [RHEA:18245]
